Chromatin organisation > histone chaperone activities > HIRA histone chaperone complex > component HIRA
Secale cereale, MapMan bin assignment (PLAZA 5.0)

Identifier: 12.2.3.1
Parent bin: Chromatin organisation > histone chaperone activities > HIRA histone chaperone complex

Genes assigned to this bin (2):
- GWHGASIY017922
- GWHGASIY018062
